Peptidoglycan recycling in Methylobacterium phyllostachyos

Class: Cell wall biogenesis. Proteins placed by automatic annotation (unreviewed entries).

Member: anhydro-N-acetylmuramic acid kinase (EC 2.7.1.170). Genes: anmK (SAMN05216360_106285, A0A1G9ZJ51)
  1,6-anhydro-N-acetyl-beta-muramate + ATP + H2O = N-acetyl-D-muramate 6-phosphate + ADP + H(+) [RHEA:24952]
